UMP biosynthesis via salvage pathway in Mycena chlorophos

Class: Pyrimidine metabolism. Proteins placed by automatic annotation (unreviewed entries).

Other members. Genes: HMN09_00415400 (A0A8H6TFL9)
